# Protein biosynthesis > organelle machinery > plastidial ribosome > large ribosomal subunit proteome > component psRPL34

Organism: Oropetium thomaeum
Source: MapMan bin assignment (PLAZA 5.0)

Genes assigned to this bin (1):
- Ot_Chr3_g18617

Identifier: 17.7.2.1.29
Parent bin: Protein biosynthesis > organelle machinery > plastidial ribosome > large ribosomal subunit proteome
